Target: Wdr46
Organism: Mus musculus (translated from human by orthology)
Identifier: Q9Z0H1
Protein name: WD repeat-containing protein 46

Regulation collected from pathway and interaction resources:
Ar (Androgen receptor) regulates transcription of Wdr46 [HTRIdb; PMID 20610535]
Foxp3 (Forkhead box protein P3) regulates transcription of Wdr46 [HTRIdb; PMID 20554955]